Organism: Solanum lycopersicum
Source: MapMan bin assignment (PLAZA 5.0)

Component BRF1 (1):
LOC101249300

MapMan bin: RNA biosynthesis > RNA polymerase III-dependent transcription > TFIIIb transcription factor complex
Identifier: 15.4.3
Parent bin: RNA biosynthesis > RNA polymerase III-dependent transcription
Child terms with annotated genes: RNA biosynthesis > RNA polymerase III-dependent transcription > TFIIIb transcription factor complex > component BRF1 (1)
